Monobactam biosynthesis - Pseudoglutamicibacter albus
KEGG pathway palu00261
Organism: Pseudoglutamicibacter albus (Prokaryotes > Bacteria > Actinomycetota > Pseudoglutamicibacter)
The steps and any description are KEGG's general ones. This genome's genes are matched to them by orthology.
Only part of this genome's gene assignments is listed here.
Class: Metabolism > Biosynthesis of other secondary metabolites

Reactions
  L-Aspartate => 4-Phospho-L-aspartate. ATP + L-Aspartate <=> ADP + 4-Phospho-L-aspartate (R00480, EC 2.7.2.4). Catalysed by aspartate kinase: CJ193_004375.
  Pyruvate + L-Aspartate 4-semialdehyde => (2S,4S)-4-Hydroxy-2,3,4,5-tetrahydrodipicolinate. L-Aspartate 4-semialdehyde + Pyruvate <=> (2S,4S)-4-Hydroxy-2,3,4,5-tetrahydrodipicolinate + H2O (R10147, EC 4.3.3.7). Catalysed by 4-hydroxy-tetrahydrodipicolinate synthase: dapA (CJ193_002305).
  (2S,4S)-4-Hydroxy-2,3,4,5-tetrahydrodipicolinate => 2,3,4,5-Tetrahydrodipicolinate. 2,3,4,5-Tetrahydrodipicolinate + NAD+ + H2O <=> (2S,4S)-4-Hydroxy-2,3,4,5-tetrahydrodipicolinate + NADH + H+ (R04198, EC 1.17.1.8). Catalysed by 4-hydroxy-tetrahydrodipicolinate reductase: dapB (CJ193_002315).
  (2S,4S)-4-Hydroxy-2,3,4,5-tetrahydrodipicolinate => 2,3,4,5-Tetrahydrodipicolinate. 2,3,4,5-Tetrahydrodipicolinate + NADP+ + H2O <=> (2S,4S)-4-Hydroxy-2,3,4,5-tetrahydrodipicolinate + NADPH + H+ (R04199, EC 1.17.1.8). Catalysed by 4-hydroxy-tetrahydrodipicolinate reductase: dapB.

Other genes on the map
  asd (CJ193_007100): aspartate-semialdehyde dehydrogenase [K00133; EC 1.2.1.11]
